AGORA2 Gemmiger formicilis ERR1204047: Glutamate metabolism
Organism: Gemmiger formicilis ERR1204047
6 reactions and 10 genes.
Reactions are grouped by the subsystem they have in other AGORA2 strains.

1. D-alanine transaminase, EC 2.6.1.21
   2-Oxoglutarate + D-alanine <=> D-Glutamate + Pyruvate  (cytoplasm)
   Genes: ERR1204047.contigs.RAST.CDS.508

2. glutamate racemase, EC 5.1.1.3
   D-Glutamate <=> L-glutamate  (cytoplasm)
   Genes: ERR1204047.contigs.RAST.CDS.1099

3. Glutamine Synthetase, EC 6.3.1.2
   ATP + L-glutamate + Ammonium => ADP + L-glutamine + H+ + phosphate  (cytoplasm)
   Genes: ERR1204047.contigs.RAST.CDS.28 or ERR1204047.contigs.RAST.CDS.27

4. glutaminase, EC 1.4.1.13, 1.4.7.1, 3.5.1.2, 3.5.1.38, 4.3.3.6, 6.3.4.2, 6.3.5.2, 6.3.5.4, 6.3.5.5
   L-glutamine + H2O => L-glutamate + Ammonium  (cytoplasm)
   Genes: ERR1204047.contigs.RAST.CDS.1748

5. glutamate dehydrogenase (NADP), EC 1.4.1.4
   L-glutamate + H2O + NADP+ <=> 2-Oxoglutarate + H+ + NADPH + Ammonium  (cytoplasm)
   Genes: ERR1204047.contigs.RAST.CDS.2197

6. L-Glutamate:NADP+ oxidoreductase (transaminating), EC 1.4.1.13
   2 L-glutamate + NADP+ <=> 2-Oxoglutarate + L-glutamine + H+ + NADPH  (cytoplasm)
   Genes: (ERR1204047.contigs.RAST.CDS.1251 or ERR1204047.contigs.RAST.CDS.2140 or ERR1204047.contigs.RAST.CDS.1698) and ERR1204047.contigs.RAST.CDS.1699